Organism: Cryptococcus gattii WM276. Proteins placed by automatic annotation (unreviewed entries).

Sub-pathway: D-glucuronate from myo-inositol
Step 1 of 1: inositol oxygenase (EC 1.13.99.1). Genes: CGB_F1290W (E6R7R8), CGB_G2390W (E6R9A3), CGB_I4520W (E6RBK6)
  myo-inositol + O2 = D-glucuronate + H2O + H(+) [RHEA:23696]

Pathway: myo-inositol degradation into D-glucuronate (polyol metabolism) in Cryptococcus gattii WM276.
